Protein glycosylation in Trichuris trichiura

Class: Protein modification. Proteins placed by automatic annotation (unreviewed entries).

Member: alpha-1,3-mannosyl-glycoprotein 2-beta-N-acetylglucosaminyltransferase (EC 2.4.1.101). Genes: TTRE_0000480201 (A0A077Z7P9)
  N(4)-(alpha-D-Man-(1->3)-[alpha-D-Man-(1->3)-[alpha-D-Man-(1->6)]-alpha-D-Man-(1->6)]-beta-D-Man-(1->4)-beta-D-GlcNAc-(1->4)-beta-D-GlcNAc)-L-asparaginyl-[protein] (N-glucan mannose isomer 5A1,2) + UDP-N-acetyl-alpha-D-glucosamine = N(4)-{beta-D-GlcNAc-(1->2)-alpha-D-Man-(1->3)-[alpha-D-Man-(1->3)-[alpha-D-Man-(1->6)]-alpha-D-Man-(1->6)]-beta-D-Man-(1->4)-beta-D-GlcNAc-(1->4)-beta-D-GlcNAc}-L-asparaginyl-[protein] + UDP + H(+) [RHEA:11456]
Member: alpha-1,6-mannosyl-glycoprotein 2-beta-N-acetylglucosaminyltransferase (EC 2.4.1.143). Genes: TTRE_0000600501 (A0A077ZBF7), TTRE_0000552101 (A0A077ZF31)
  an N(4)-{beta-D-GlcNAc-(1->2)-alpha-D-Man-(1->3)-[alpha-D-Man-(1->6)]-beta-D-Man-(1->4)-beta-D-GlcNAc-(1->4)-beta-D-GlcNAc}-L-asparaginyl-[protein] + UDP-N-acetyl-alpha-D-glucosamine = N(4)-{beta-D-GlcNAc-(1->2)-alpha-D-Man-(1->3)-[beta-D-GlcNAc-(1->2)-alpha-D-Man-(1->6)]-beta-D-Man-(1->4)-beta-D-GlcNAc-(1->4)-beta-D-GlcNAc}-L-asparaginyl-[protein] + UDP + H(+) [RHEA:12941]
Member: UDP-N-acetylglucosamine--dolichyl-phosphate N-acetylglucosaminephosphotransferase (EC 2.7.8.15). Genes: TTRE_0000891901 (A0A077ZJG4)
  a di-trans,poly-cis-dolichyl phosphate + UDP-N-acetyl-alpha-D-glucosamine = an N-acetyl-alpha-D-glucosaminyl-diphospho-di-trans,poly-cis-dolichol + UMP [RHEA:13289]
Member: dolichyl-phosphate-mannose--protein mannosyltransferase (EC 2.4.1.109). Genes: TTRE_0000170501 (A0A077Z3Y2)
  a di-trans,poly-cis-dolichyl beta-D-mannosyl phosphate + L-seryl-[protein] = 3-O-(alpha-D-mannosyl)-L-seryl-[protein] + a di-trans,poly-cis-dolichyl phosphate + H(+) [RHEA:17377]
  a di-trans,poly-cis-dolichyl beta-D-mannosyl phosphate + L-threonyl-[protein] = 3-O-(alpha-D-mannosyl)-L-threonyl-[protein] + a di-trans,poly-cis-dolichyl phosphate + H(+) [RHEA:53396]
Member: dolichyl-phosphate beta-D-mannosyltransferase (EC 2.4.1.83). Genes: TTRE_0000432901 (A0A077ZBS5)
  a di-trans,poly-cis-dolichyl phosphate + GDP-alpha-D-mannose = a di-trans,poly-cis-dolichyl beta-D-mannosyl phosphate + GDP [RHEA:21184]
Member: dolichyl-diphosphooligosaccharide--protein glycotransferase (EC 2.4.99.18). Genes: TTRE_0000238901 (A0A077Z610), TTRE_0000443301 (A0A077Z954), TTRE_0000840901 (A0A077ZJX6)
  a di-trans,poly-cis-dolichyl diphosphooligosaccharide + L-asparaginyl-[protein] = N(4)-(oligosaccharide-(1->4)-N-acetyl-beta-D-glucosaminyl-(1->4)-N-acetyl-beta-D-glucosaminyl)-L-asparaginyl-[protein] + a di-trans,poly-cis-dolichyl diphosphate + H(+) [RHEA:22980]
Member: galactosylgalactosylxylosylprotein 3-beta-glucuronosyltransferase (EC 2.4.1.135). Genes: TTRE_0000734001 (A0A077ZF64)
  3-O-(beta-D-galactosyl-(1->3)-beta-D-galactosyl-(1->4)-beta-D-xylosyl)-L-seryl-[protein] + UDP-alpha-D-glucuronate = 3-O-(beta-D-GlcA-(1->3)-beta-D-Gal-(1->3)-beta-D-Gal-(1->4)-beta-D-Xyl)-L-seryl-[protein] + UDP + H(+) [RHEA:24168]
Member: GDP-Man:Man1GlcNAc2-PP-dolichol alpha-1,3-mannosyltransferase (EC 2.4.1.132); GDP-Man:Man2GlcNAc2-PP-dolichol alpha-1,6-mannosyltransferase (EC 2.4.1.257). Genes: TTRE_0000396301 (A0A077ZAJ0)
  a beta-D-Man-(1->4)-beta-D-GlcNAc-(1->4)-alpha-D-GlcNAc-diphospho-di-trans,poly-cis-dolichol + GDP-alpha-D-mannose = an alpha-D-Man-(1->3)-beta-D-Man-(1->4)-beta-D-GlcNAc-(1->4)-alpha-D-GlcNAc-diphospho-di-trans,poly-cis-dolichol + GDP + H(+) [RHEA:29515]
  an alpha-D-Man-(1->3)-beta-D-Man-(1->4)-beta-D-GlcNAc-(1->4)-alpha-D-GlcNAc-diphospho-di-trans,poly-cis-dolichol + GDP-alpha-D-mannose = an alpha-D-Man-(1->3)-[alpha-D-Man-(1->6)]-beta-D-Man-(1->4)-beta-D-GlcNAc-(1->4)-alpha-D-GlcNAc-diphospho-di-trans,poly-cis-dolichol + GDP + H(+) [RHEA:29519]
Member: GDP-Man:Man2GlcNAc2-PP-dolichol alpha-1,6-mannosyltransferase (EC 2.4.1.257); GDP-Man:Man1GlcNAc2-PP-dolichol alpha-1,3-mannosyltransferase (EC 2.4.1.132). Genes: TTRE_0000175101 (A0A077Z0B1), TTRE_0000381101 (A0A077Z6T2)
  an alpha-D-Man-(1->3)-beta-D-Man-(1->4)-beta-D-GlcNAc-(1->4)-alpha-D-GlcNAc-diphospho-di-trans,poly-cis-dolichol + GDP-alpha-D-mannose = an alpha-D-Man-(1->3)-[alpha-D-Man-(1->6)]-beta-D-Man-(1->4)-beta-D-GlcNAc-(1->4)-alpha-D-GlcNAc-diphospho-di-trans,poly-cis-dolichol + GDP + H(+) [RHEA:29519]
  a beta-D-Man-(1->4)-beta-D-GlcNAc-(1->4)-alpha-D-GlcNAc-diphospho-di-trans,poly-cis-dolichol + GDP-alpha-D-mannose = an alpha-D-Man-(1->3)-beta-D-Man-(1->4)-beta-D-GlcNAc-(1->4)-alpha-D-GlcNAc-diphospho-di-trans,poly-cis-dolichol + GDP + H(+) [RHEA:29515]
Member: GDP-Man:Man3GlcNAc2-PP-dolichol alpha-1,2-mannosyltransferase (EC 2.4.1.131). Genes: TTRE_0000777601 (A0A077ZGC4)
  an alpha-D-Man-(1->3)-[alpha-D-Man-(1->6)]-beta-D-Man-(1->4)-beta-D-GlcNAc-(1->4)-alpha-D-GlcNAc-diphospho-di-trans,poly-cis-dolichol + 2 GDP-alpha-D-mannose = an alpha-D-Man-(1->2)-alpha-D-Man-(1->2)-alpha-D-Man-(1->3)-[alpha-D-Man-(1->6)]-beta-D-Man-(1->4)-beta-D-GlcNAc-(1->4)-alpha-D-GlcNAc-diphospho-di-trans,poly-cis-dolichol + 2 GDP + 2 H(+) [RHEA:29523]
Member: ditrans,polycis-polyprenyl diphosphate synthase [(2E,6E)-farnesyl diphosphate specific] (EC 2.5.1.87). Genes: TTRE_0000928301 (A0A077ZMA3)
  n isopentenyl diphosphate + (2E,6E)-farnesyl diphosphate = a di-trans,poly-cis-polyprenyl diphosphate + n diphosphate [RHEA:53008]
Member. Genes: TTRE_0000082801 (A0A077YXS6)
  N(4)-(alpha-D-Man-(1->2)-alpha-D-Man-(1->2)-alpha-D-Man-(1->3)-[alpha-D-Man-(1->2)-alpha-D-Man-(1->3)-[alpha-D-Man-(1->2)-alpha-D-Man-(1->6)]-alpha-D-Man-(1->6)]-beta-D-Man-(1->4)-beta-D-GlcNAc-(1->4)-beta-D-GlcNAc)-L-asparaginyl-[protein] (N-glucan mannose isomer 9A1,2,3B1,2,3) + UDP-alpha-D-glucose = N(4)-(alpha-D-Glc-(1->3)-alpha-D-Man-(1->2)-alpha-D-Man-(1->2)-alpha-D-Man-(1->3)-[alpha-D-Man-(1->2)-alpha-D-Man-(1->3)-[alpha-D-Man-(1->2)-alpha-D-Man-(1->6)]-alpha-D-Man-(1->6)]-beta-D-Man-(1->4)-beta-D-GlcNAc-(1->4)-beta-D-GlcNAc)-L-asparaginyl-[protein] + UDP + H(+) [RHEA:61304]
Member: peptide-O-fucosyltransferase (EC 2.4.1.221). Genes: TTRE_0000097101 (A0A077YYB5)
  L-seryl-[protein] + GDP-beta-L-fucose = 3-O-(alpha-L-fucosyl)-L-seryl-[protein] + GDP + H(+) [RHEA:63644]
  L-threonyl-[protein] + GDP-beta-L-fucose = 3-O-(alpha-L-fucosyl)-L-threonyl-[protein] + GDP + H(+) [RHEA:70491]
Member: polyprenal reductase (EC 1.3.1.94). Genes: TTRE_0000833101 (A0A077ZJS5)
  a di-trans,poly-cis-dolichal + NADP(+) = a di-trans,poly-cis-polyprenal + NADPH + H(+) [RHEA:80727]
Other members. Genes: TTRE_0000029801 (A0A077YWC9), TTRE_0000115601 (A0A077YYT0), TTRE_0000000901 (A0A077YZD9), TTRE_0000154001 (A0A077YZQ4), TTRE_0000165801 (A0A077Z077), TTRE_0000091201 (A0A077Z238), TTRE_0000289101 (A0A077Z3L7), TTRE_0000323801 (A0A077Z5N1), TTRE_0000377301 (A0A077Z5S4), TTRE_0000372501 (A0A077Z740), TTRE_0000398701 (A0A077Z7H6), TTRE_0000478201 (A0A077Z7M6), TTRE_0000398101 (A0A077Z7X3), TTRE_0000398601 (A0A077Z7X6), TTRE_0000399101 (A0A077Z7Y1), TTRE_0000325501 (A0A077Z8G7), TTRE_0000447901 (A0A077Z8X2), TTRE_0000492801 (A0A077Z8Y4), TTRE_0000469701 (A0A077Z9S2), TTRE_0000494101 (A0A077ZA74), TTRE_0000484301 (A0A077ZA75), TTRE_0000551201 (A0A077ZAE7), TTRE_0000398301 (A0A077ZAK7), TTRE_0000398801 (A0A077ZAL2), TTRE_0000519701 (A0A077ZAR6), TTRE_0000618601 (A0A077ZBX5), TTRE_0000679301 (A0A077ZDM8), TTRE_0000708901 (A0A077ZG42), TTRE_0000696201 (A0A077ZGD1), TTRE_0000615101 (A0A077ZGV5), TTRE_0000621001 (A0A077ZGZ9), TTRE_0000763601 (A0A077ZHM8), TTRE_0000854401 (A0A077ZKA4), TTRE_0000918101 (A0A077ZKC0)
